# Citrate cycle (TCA cycle) - Plectropomus leopardus (leopard coralgrouper)
KEGG pathway plep00020
Organism: Plectropomus leopardus (leopard coralgrouper) (Eukaryotes > Animals > Fishes > other Teleostei)
Derived from the reference map by orthology, which does not show that the pathway is active here.
Class: Metabolism > Carbohydrate metabolism

The citrate cycle (TCA cycle, Krebs cycle) is an important aerobic pathway for the final steps of the oxidation of carbohydrates and fatty acids. The cycle starts with acetyl-CoA, the activated form of acetate, derived from glycolysis and pyruvate oxidation for carbohydrates and from beta oxidation of fatty acids. The two-carbon acetyl group in acetyl-CoA is transferred to the four-carbon compound of oxaloacetate to form the six-carbon compound of citrate. In a series of reactions two carbons in citrate are oxidized to CO2 and the reaction pathway supplies NADH for use in the oxidative phosphorylation and other metabolic processes. The pathway also supplies important precursor metabolites including 2-oxoglutarate. At the end of the cycle the remaining four-carbon part is transformed back to oxaloacetate. According to the genome sequence data, many organisms seem to lack genes for the full cycle, but contain genes for specific segments.

## Citrate cycle (TCA cycle, Krebs cycle) (module M00009, complete in this genome)
1) Acetyl-CoA + Oxaloacetate <=> Citrate. Citrate + CoA <=> Acetyl-CoA + H2O + Oxaloacetate (R00351, EC 2.3.3.1). Catalysed by citrate synthase: cs (121946505).
2) Citrate <=> Isocitrate. Citrate <=> cis-Aconitate + H2O (R01325, EC 4.2.1.3). Catalysed by aconitate hydratase: aco2 (121958458), 121956104, aco1 (121962361). Then: Isocitrate <=> cis-Aconitate + H2O (R01900, EC 4.2.1.3). Catalysed by aconitate hydratase: aco2, 121956104, aco1. Alternatively: Citrate <=> Isocitrate (R01324, EC 4.2.1.3). Catalysed by aconitate hydratase: aco2, 121956104, aco1.
3) Isocitrate => 2-Oxoglutarate. Isocitrate + NADP+ <=> Oxalosuccinate + NADPH + H+ (R01899, EC 1.1.1.42). Catalysed by isocitrate dehydrogenase: idh1 (121949344), idh2 (121949762), 121961704. Then: Oxalosuccinate <=> 2-Oxoglutarate + CO2 (R00268, EC 1.1.1.42). Catalysed by isocitrate dehydrogenase: idh1, idh2, 121961704. Alternatively: Isocitrate + NADP+ <=> 2-Oxoglutarate + CO2 + NADPH + H+ (R00267, EC 1.1.1.42). Catalysed by isocitrate dehydrogenase: idh1, idh2, 121961704. Alternatively: Isocitrate + NAD+ <=> 2-Oxoglutarate + CO2 + NADH + H+ (R00709, EC 1.1.1.41). Catalysed by isocitrate dehydrogenase (NAD+): idh3g (121946840), 121947067, idh3b (121954686), idh3a (121949743).
4) 2-Oxoglutarate + Enzyme N6-(lipoyl)lysine => [Dihydrolipoyllysine-residue succinyltransferase] S-succinyldihydrolipoyllysine. 2-Oxoglutarate + Thiamin diphosphate <=> 3-Carboxy-1-hydroxypropyl-ThPP + CO2 (R00621, EC 1.2.4.2). Catalysed by 2-oxoglutarate dehydrogenase E1 component: ogdhl (121954633). Then: 3-Carboxy-1-hydroxypropyl-ThPP + Enzyme N6-(lipoyl)lysine <=> [Dihydrolipoyllysine-residue succinyltransferase] S-succinyldihydrolipoyllysine + Thiamin diphosphate (R03316, EC 1.2.4.2). Catalysed by 2-oxoglutarate dehydrogenase E1 component: ogdhl. Alternatively: 2-Oxoglutarate + Enzyme N6-(lipoyl)lysine <=> [Dihydrolipoyllysine-residue succinyltransferase] S-succinyldihydrolipoyllysine + CO2 (R01700, EC 1.2.4.2). Catalysed by 2-oxoglutarate dehydrogenase E1 component: ogdhl.
5) [Dihydrolipoyllysine-residue succinyltransferase] S-succinyldihydrolipoyllysine <=> Succinyl-CoA + Enzyme N6-(dihydrolipoyl)lysine. Succinyl-CoA + Enzyme N6-(dihydrolipoyl)lysine <=> CoA + [Dihydrolipoyllysine-residue succinyltransferase] S-succinyldihydrolipoyllysine (R02570, EC 2.3.1.61). Catalysed by 2-oxoglutarate dehydrogenase E2 component (dihydrolipoamide succinyltransferase): dlst (121953966), 121955220.
6) Enzyme N6-(dihydrolipoyl)lysine <=> Enzyme N6-(lipoyl)lysine. Enzyme N6-(dihydrolipoyl)lysine + NAD+ <=> Enzyme N6-(lipoyl)lysine + NADH + H+ (R07618, EC 1.8.1.4). Catalysed by dihydrolipoyl dehydrogenase: dld (121956883).
7) Succinyl-CoA <=> Succinate. GTP + Succinate + CoA <=> GDP + Orthophosphate + Succinyl-CoA (R00432, EC 6.2.1.4). Catalysed by succinyl-CoA synthetase alpha subunit: suclg1 (121942591); succinyl-CoA synthetase beta subunit: sucla2 (121949026), suclg2 (121949823). Alternatively: ITP + Succinate + CoA <=> IDP + Orthophosphate + Succinyl-CoA (R00727, EC 6.2.1.4). Catalysed by succinyl-CoA synthetase alpha subunit: suclg1; succinyl-CoA synthetase beta subunit: sucla2, suclg2.
8) Succinate <=> Fumarate. Quinone + Succinate <=> Hydroquinone + Fumarate (R02164, EC 1.3.5.1). Catalysed by succinate dehydrogenase (ubiquinone) flavoprotein subunit: sdha (121945457); succinate dehydrogenase (ubiquinone) iron-sulfur subunit: 121965683, 121947028, sdhb (121956469); succinate dehydrogenase (ubiquinone) cytochrome b560 subunit: sdhc (121951583); succinate dehydrogenase (ubiquinone) membrane anchor subunit: 121943166, 121938732.
9) Fumarate <=> (S)-Malate. (S)-Malate <=> Fumarate + H2O (R01082, EC 4.2.1.2). Catalysed by fumarate hydratase, class II: fh (121937915).
10) (S)-Malate <=> Oxaloacetate. (S)-Malate + NAD+ <=> Oxaloacetate + NADH + H+ (R00342, EC 1.1.1.37). Catalysed by malate dehydrogenase: mdh1ab (121954839); malate dehydrogenase: mdh2 (121945612).

## Pyruvate oxidation, pyruvate => acetyl-CoA (module M00307, complete in this genome)
1) Pyruvate + Thiamin diphosphate => 2-(alpha-Hydroxyethyl)thiamine diphosphate. Pyruvate + Thiamin diphosphate <=> 2-(alpha-Hydroxyethyl)thiamine diphosphate + CO2 (R00014, EC 1.2.4.1). Catalysed by pyruvate dehydrogenase E1 component subunit alpha: pdha1b (121939929), pdha1a (121952990); pyruvate dehydrogenase E1 component subunit beta: 121964852, pdhb (121960233).
2) 2-(alpha-Hydroxyethyl)thiamine diphosphate + Enzyme N6-(lipoyl)lysine <=> [Dihydrolipoyllysine-residue acetyltransferase] S-acetyldihydrolipoyllysine + Thiamin diphosphate (R03270, EC 1.2.4.1). Catalysed by pyruvate dehydrogenase E1 component subunit alpha: pdha1b, pdha1a; pyruvate dehydrogenase E1 component subunit beta: 121964852, pdhb.
3) [Dihydrolipoyllysine-residue acetyltransferase] S-acetyldihydrolipoyllysine <=> Acetyl-CoA + Enzyme N6-(dihydrolipoyl)lysine. Acetyl-CoA + Enzyme N6-(dihydrolipoyl)lysine <=> CoA + [Dihydrolipoyllysine-residue acetyltransferase] S-acetyldihydrolipoyllysine (R02569, EC 2.3.1.12). Catalysed by pyruvate dehydrogenase E2 component (dihydrolipoyllysine-residue acetyltransferase): dlat (121952390).
  Alternative to steps 1-3: Pyruvate => Acetyl-CoA. Pyruvate + CoA + NAD+ <=> Acetyl-CoA + CO2 + NADH + H+ (R00209, EC 1.2.1.104). Catalysed by pyruvate dehydrogenase E1 component subunit alpha: pdha1b, pdha1a; pyruvate dehydrogenase E1 component subunit beta: 121964852, pdhb; dihydrolipoyl dehydrogenase: dld; pyruvate dehydrogenase E2 component (dihydrolipoyllysine-residue acetyltransferase): dlat.
4) Enzyme N6-(dihydrolipoyl)lysine <=> Enzyme N6-(lipoyl)lysine. Reaction R07618 (dld), as in step 6 of module M00009.

## Further reactions
  Acetyl-CoA + Oxaloacetate <=> Citrate. ATP + Citrate + CoA <=> ADP + Orthophosphate + Acetyl-CoA + Oxaloacetate (R00352, EC 2.3.3.8). Catalysed by ATP citrate (pro-S)-lyase: aclyb (121958597), aclya (121956466).
  Oxaloacetate => Phosphoenolpyruvate. GTP + Oxaloacetate <=> GDP + Phosphoenolpyruvate + CO2 (R00431, EC 4.1.1.32). Catalysed by phosphoenolpyruvate carboxykinase (GTP): pck2 (121960432), pck1 (121960584).
  Oxaloacetate => Phosphoenolpyruvate. ITP + Oxaloacetate <=> IDP + Phosphoenolpyruvate + CO2 (R00726, EC 4.1.1.32). Catalysed by phosphoenolpyruvate carboxykinase (GTP): pck2, pck1.
  Pyruvate => Oxaloacetate. ATP + Pyruvate + HCO3- <=> ADP + Orthophosphate + Oxaloacetate (R00344, EC 6.4.1.1). Catalysed by pyruvate carboxylase: pcxb (121962009).

## Compounds on the reference map, across all species
Pyruvate; Acetyl-CoA; 2-Oxoglutarate; Oxaloacetate; Succinate; Thiamin diphosphate; Phosphoenolpyruvate; Succinyl-CoA; Fumarate; (S)-Malate; Citrate; Isocitrate; cis-Aconitate; 2-(alpha-Hydroxyethyl)thiamine diphosphate; Oxalosuccinate; 3-Carboxy-1-hydroxypropyl-ThPP; Enzyme N6-(lipoyl)lysine; Enzyme N6-(dihydrolipoyl)lysine; [Dihydrolipoyllysine-residue succinyltransferase] S-succinyldihydrolipoyllysine; [Dihydrolipoyllysine-residue acetyltransferase] S-acetyldihydrolipoyllysine

## Modules complete in this genome
  Citrate cycle, first carbon oxidation, oxaloacetate => 2-oxoglutarate (M00010)
  Citrate cycle, second carbon oxidation, 2-oxoglutarate => oxaloacetate (M00011)
  Gluconeogenesis, oxaloacetate => fructose-6P (M00003)
  Citrate cycle (TCA cycle, Krebs cycle) (M00009)
  Pyruvate oxidation, pyruvate => acetyl-CoA (M00307)

## Related pathways
  Glycolysis / Gluconeogenesis; Ascorbate and aldarate metabolism; Fatty acid biosynthesis; Fatty acid elongation; Fatty acid degradation; Oxidative phosphorylation; Arginine biosynthesis; Alanine, aspartate and glutamate metabolism; Valine, leucine and isoleucine degradation; Tyrosine metabolism; D-Amino acid metabolism; Glyoxylate and dicarboxylate metabolism
